Organism: Lonicera japonica
Source: MapMan bin assignment (PLAZA 5.0)

Genes assigned to this bin (25):
Lj4A143T77, Lj4A53G41, Lj4C139T16, Lj4C143G4, Lj6A6T30, Lj7A55T54, Lj7A55T55, Lj7A56G27, Lj7A57T25, Lj7A58T19, Lj7A58T20, Lj7A60G56, Lj7A60T58, Lj7A60T60, Lj7A60T63, Lj7A61T40, Lj7A68T89, Lj7C55T0, Lj7C55T4, Lj7C56G6, Lj7C56T1, Lj7C56T5, Lj7C57T3, Lj7C57T4, Lj7C58T6

MapMan bin: Lipid metabolism > lipid degradation > phospholipase activities > phospholipase A2 activities > phospholipase A2 (pPLA2-II)
Identifier: 5.7.2.2.3
Parent bin: Lipid metabolism > lipid degradation > phospholipase activities > phospholipase A2 activities
